Clusters of the STRING functional association network
Organism: Lupinus angustifolius

Response regulator B-type, plant, and MAPK signaling pathway - plant: TanjilG_26709, TanjilG_17994, TanjilG_25863, TanjilG_07854, TanjilG_01118, TanjilG_06166, TanjilG_11210, TanjilG_07248, TanjilG_14069, TanjilG_24100, TanjilG_11647, TanjilG_11719, TanjilG_21753, TanjilG_21779, TanjilG_19590, TanjilG_12802, TanjilG_31962, TanjilG_06681, TanjilG_29326, TanjilG_06949, TanjilG_18056, TanjilG_19864, TanjilG_11357, TanjilG_19609, TanjilG_05514, TanjilG_17910, TanjilG_02810, TanjilG_15652, TanjilG_00074, TanjilG_31088, TanjilG_10634, TanjilG_08939, TanjilG_26533, TanjilG_01024, TanjilG_25517, TanjilG_27018, TanjilG_09807, TanjilG_09842, TanjilG_12442, TanjilG_07126, TanjilG_12453, TanjilG_16703, TanjilG_32343, TanjilG_26084, TanjilG_09098, TanjilG_29471, TanjilG_30282, TanjilG_00631, TanjilG_03084, TanjilG_01309, TanjilG_32729, TanjilG_15904, TanjilG_07947, TanjilG_21326, TanjilG_30700, TanjilG_31539, TanjilG_13372, TanjilG_31504, TanjilG_13485
Mixed, incl. Polyketide cyclase/dehydrase, and PPM-type phosphatase, divalent cation binding: TanjilG_26709, TanjilG_17994, TanjilG_25863, TanjilG_06166, TanjilG_11210, TanjilG_14069, TanjilG_24100, TanjilG_21779, TanjilG_12802, TanjilG_06681, TanjilG_29326, TanjilG_06949, TanjilG_18056, TanjilG_19864, TanjilG_11357, TanjilG_19609, TanjilG_05514, TanjilG_15652, TanjilG_00074, TanjilG_10634, TanjilG_01024, TanjilG_25517, TanjilG_09807, TanjilG_09842, TanjilG_12442, TanjilG_07126, TanjilG_12453, TanjilG_16703, TanjilG_32343, TanjilG_26084, TanjilG_29471, TanjilG_30282, TanjilG_00631, TanjilG_01309, TanjilG_32729, TanjilG_21326, TanjilG_13485
Polyketide cyclase/dehydrase, and PPM-type phosphatase, divalent cation binding: TanjilG_17994, TanjilG_25863, TanjilG_06166, TanjilG_11210, TanjilG_14069, TanjilG_24100, TanjilG_12802, TanjilG_29326, TanjilG_06949, TanjilG_18056, TanjilG_19864, TanjilG_11357, TanjilG_19609, TanjilG_05514, TanjilG_15652, TanjilG_10634, TanjilG_01024, TanjilG_25517, TanjilG_09807, TanjilG_09842, TanjilG_12442, TanjilG_07126, TanjilG_12453, TanjilG_16703, TanjilG_26084, TanjilG_29471, TanjilG_30282, TanjilG_00631, TanjilG_32729, TanjilG_21326, TanjilG_13485
Polyketide cyclase/dehydrase, and Peptidyl-threonine dephosphorylation: TanjilG_06166, TanjilG_11210, TanjilG_14069, TanjilG_12802, TanjilG_29326, TanjilG_18056, TanjilG_11357, TanjilG_19609, TanjilG_05514, TanjilG_10634, TanjilG_01024, TanjilG_25517, TanjilG_09842, TanjilG_12442, TanjilG_07126, TanjilG_12453, TanjilG_16703, TanjilG_26084, TanjilG_29471, TanjilG_30282, TanjilG_00631, TanjilG_21326, TanjilG_13485
Polyketide cyclase/dehydrase, and Peptidyl-threonine dephosphorylation: TanjilG_06166, TanjilG_11210, TanjilG_14069, TanjilG_18056, TanjilG_11357, TanjilG_05514, TanjilG_10634, TanjilG_01024, TanjilG_25517, TanjilG_09842, TanjilG_12442, TanjilG_07126, TanjilG_12453, TanjilG_16703, TanjilG_26084, TanjilG_29471, TanjilG_30282, TanjilG_21326
Polyketide cyclase/dehydrase, and Peptidyl-threonine dephosphorylation: TanjilG_06166, TanjilG_14069, TanjilG_18056, TanjilG_01024, TanjilG_25517, TanjilG_12442, TanjilG_07126, TanjilG_12453, TanjilG_16703, TanjilG_26084, TanjilG_30282, TanjilG_21326
Polyketide cyclase/dehydrase, and Peptidyl-threonine dephosphorylation: TanjilG_01024, TanjilG_25517, TanjilG_12442, TanjilG_26084, TanjilG_30282, TanjilG_21326
Mixed, incl. GH3 family, and Plant bZIP transcription factors: TanjilG_17994, TanjilG_24100, TanjilG_06949, TanjilG_19864, TanjilG_09807, TanjilG_32729
Plant bZIP transcription factors: TanjilG_26709, TanjilG_21779, TanjilG_06681, TanjilG_00074, TanjilG_01309
GH3 family, and Response regulator B-type, plant: TanjilG_07854, TanjilG_01118, TanjilG_07248, TanjilG_11647, TanjilG_11719, TanjilG_21753, TanjilG_31962, TanjilG_02810, TanjilG_08939, TanjilG_27018, TanjilG_09098, TanjilG_03084, TanjilG_15904, TanjilG_07947, TanjilG_30700, TanjilG_31539, TanjilG_31504
Mixed, incl. GH3 family, and Response regulator B-type, plant: TanjilG_01118, TanjilG_07248, TanjilG_11719, TanjilG_21753, TanjilG_31962, TanjilG_02810, TanjilG_08939, TanjilG_09098, TanjilG_03084, TanjilG_15904, TanjilG_07947, TanjilG_30700
Mixed, incl. GH3 family, and Phosphorelay response regulator activity: TanjilG_11719, TanjilG_31962, TanjilG_08939, TanjilG_09098, TanjilG_15904, TanjilG_07947
SAM-dependent methyltransferase TRM5/TYW2-type, and Radical SAM superfamily: TanjilG_14714, TanjilG_02459, TanjilG_16823, TanjilG_28942, TanjilG_20031, TanjilG_28965
Response to carbon dioxide, and S-type anion channel: TanjilG_14394, TanjilG_23106, TanjilG_26443, TanjilG_32672, TanjilG_25422, TanjilG_27096, TanjilG_32267
Coenzyme A biosynthetic process, and Peptidyl-threonine dephosphorylation: TanjilG_22682, TanjilG_14363, TanjilG_14656, TanjilG_11523, TanjilG_28721, TanjilG_15839, TanjilG_11716, TanjilG_17610, TanjilG_02200, TanjilG_01045, TanjilG_08239, TanjilG_13569, TanjilG_07280, TanjilG_05601, TanjilG_07418, TanjilG_27045, TanjilG_09240, TanjilG_09239, TanjilG_00546, TanjilG_12667, TanjilG_24908, TanjilG_07393, TanjilG_27578, TanjilG_30136, TanjilG_19958, TanjilG_27880, TanjilG_22817, TanjilG_24805, TanjilG_22597, TanjilG_22595, TanjilG_13411, TanjilG_10631, TanjilG_10632, TanjilG_18470
Coenzyme A biosynthetic process, and Peptidyl-threonine dephosphorylation: TanjilG_22682, TanjilG_14363, TanjilG_14656, TanjilG_28721, TanjilG_11716, TanjilG_01045, TanjilG_08239, TanjilG_13569, TanjilG_07280, TanjilG_05601, TanjilG_07418, TanjilG_09240, TanjilG_09239, TanjilG_00546, TanjilG_12667, TanjilG_24908, TanjilG_27578, TanjilG_27880, TanjilG_22817, TanjilG_24805, TanjilG_22597, TanjilG_10631, TanjilG_10632
Coenzyme A biosynthetic process, and Peptidyl-threonine dephosphorylation: TanjilG_22682, TanjilG_14656, TanjilG_28721, TanjilG_11716, TanjilG_01045, TanjilG_13569, TanjilG_07280, TanjilG_05601, TanjilG_09240, TanjilG_09239, TanjilG_00546, TanjilG_12667, TanjilG_24908, TanjilG_27578, TanjilG_22817, TanjilG_24805, TanjilG_10632
Coenzyme A biosynthetic process: TanjilG_28721, TanjilG_11716, TanjilG_01045, TanjilG_07280, TanjilG_05601, TanjilG_09240, TanjilG_09239, TanjilG_00546, TanjilG_12667, TanjilG_24908, TanjilG_27578, TanjilG_22817
Coenzyme A biosynthetic process: TanjilG_28721, TanjilG_07280, TanjilG_05601, TanjilG_09240, TanjilG_12667, TanjilG_24908, TanjilG_27578
Mixed, incl. Cytochrome b245, heavy chain, and Peptidyl-threonine dephosphorylation: TanjilG_15839, TanjilG_02200, TanjilG_07393, TanjilG_19958, TanjilG_22595, TanjilG_13411, TanjilG_18470
Mixed, incl. Glycogen synthase kinase 3, catalytic domain, and Sigma factor PP2C-like phosphatases: TanjilG_12729, TanjilG_18171, TanjilG_19332, TanjilG_01110, TanjilG_06550, TanjilG_11079, TanjilG_14701, TanjilG_14559, TanjilG_11146, TanjilG_03667, TanjilG_11693, TanjilG_25659, TanjilG_01166, TanjilG_25221, TanjilG_17607, TanjilG_14792, TanjilG_15206, TanjilG_06969, TanjilG_05340, TanjilG_19890, TanjilG_22260, TanjilG_11420, TanjilG_32198, TanjilG_31851, TanjilG_08989, TanjilG_00263, TanjilG_25617, TanjilG_21635, TanjilG_07504, TanjilG_09793, TanjilG_09266, TanjilG_12386, TanjilG_12690, TanjilG_24913, TanjilG_26215, TanjilG_04974, TanjilG_29634, TanjilG_00778, TanjilG_32567, TanjilG_28831, TanjilG_02986, TanjilG_03168, TanjilG_03328, TanjilG_03212, TanjilG_05897, TanjilG_01316, TanjilG_32041, TanjilG_26915, TanjilG_07973, TanjilG_30557, TanjilG_32856, TanjilG_09460
Mixed, incl. Glycogen synthase kinase 3, catalytic domain, and Sigma factor PP2C-like phosphatases: TanjilG_12729, TanjilG_18171, TanjilG_19332, TanjilG_01110, TanjilG_06550, TanjilG_11079, TanjilG_14701, TanjilG_14559, TanjilG_11146, TanjilG_11693, TanjilG_25659, TanjilG_01166, TanjilG_25221, TanjilG_17607, TanjilG_14792, TanjilG_06969, TanjilG_05340, TanjilG_19890, TanjilG_22260, TanjilG_11420, TanjilG_32198, TanjilG_31851, TanjilG_08989, TanjilG_00263, TanjilG_25617, TanjilG_21635, TanjilG_07504, TanjilG_09793, TanjilG_09266, TanjilG_12386, TanjilG_12690, TanjilG_24913, TanjilG_26215, TanjilG_04974, TanjilG_29634, TanjilG_00778, TanjilG_32567, TanjilG_02986, TanjilG_03168, TanjilG_03328, TanjilG_03212, TanjilG_05897, TanjilG_01316, TanjilG_26915, TanjilG_07973, TanjilG_30557, TanjilG_32856
Mixed, incl. Glycogen synthase kinase 3, catalytic domain, and BZR family: TanjilG_12729, TanjilG_18171, TanjilG_19332, TanjilG_01110, TanjilG_06550, TanjilG_11079, TanjilG_14701, TanjilG_14559, TanjilG_11146, TanjilG_25659, TanjilG_25221, TanjilG_17607, TanjilG_14792, TanjilG_06969, TanjilG_05340, TanjilG_19890, TanjilG_22260, TanjilG_11420, TanjilG_32198, TanjilG_31851, TanjilG_21635, TanjilG_07504, TanjilG_09793, TanjilG_12386, TanjilG_12690, TanjilG_24913, TanjilG_32567, TanjilG_02986, TanjilG_03168, TanjilG_03328, TanjilG_03212, TanjilG_05897, TanjilG_01316, TanjilG_26915, TanjilG_30557
Multifunctional methyltransferase subunit Trm112, and DNA methylase, N-6 adenine-specific, conserved site: TanjilG_01647, TanjilG_20283, TanjilG_17535, TanjilG_09264, TanjilG_12648, TanjilG_04509
Mixed, incl. Glycogen synthase kinase 3, catalytic domain, and Beta-catenin binding: TanjilG_12729, TanjilG_18171, TanjilG_19332, TanjilG_01110, TanjilG_06550, TanjilG_11079, TanjilG_14701, TanjilG_14559, TanjilG_11146, TanjilG_25659, TanjilG_25221, TanjilG_14792, TanjilG_05340, TanjilG_19890, TanjilG_22260, TanjilG_11420, TanjilG_32198, TanjilG_31851, TanjilG_21635, TanjilG_07504, TanjilG_09793, TanjilG_12386, TanjilG_12690, TanjilG_24913, TanjilG_02986, TanjilG_03168, TanjilG_03212, TanjilG_05897, TanjilG_01316, TanjilG_30557
Glycogen synthase kinase 3, catalytic domain, and Beta-catenin binding: TanjilG_12729, TanjilG_18171, TanjilG_19332, TanjilG_11079, TanjilG_14559, TanjilG_25659, TanjilG_25221, TanjilG_05340, TanjilG_19890, TanjilG_22260, TanjilG_11420, TanjilG_32198, TanjilG_31851, TanjilG_03168, TanjilG_05897, TanjilG_01316
Mixed, incl. Beta-catenin binding, and CYTH-like domain superfamily: TanjilG_12729, TanjilG_19332, TanjilG_14559, TanjilG_25659, TanjilG_05340, TanjilG_22260, TanjilG_32198, TanjilG_03168, TanjilG_01316
Mixed, incl. cAMP-dependent protein kinase complex, and Protein TRACHEARY ELEMENT DIFFERENTIATION-RELATED 6/7: TanjilG_11079, TanjilG_19890, TanjilG_11420, TanjilG_31851, TanjilG_05897
BZR family, and Glycogen synthase kinase 3, catalytic domain: TanjilG_01110, TanjilG_06550, TanjilG_14701, TanjilG_21635, TanjilG_09793, TanjilG_12386, TanjilG_12690, TanjilG_02986, TanjilG_03212, TanjilG_30557
Glycogen synthase kinase 3, catalytic domain, and BZR family: TanjilG_01110, TanjilG_06550, TanjilG_21635, TanjilG_12386, TanjilG_02986
PPP domain, and Sigma factor PP2C-like phosphatases: TanjilG_08989, TanjilG_00263, TanjilG_25617, TanjilG_09266, TanjilG_29634, TanjilG_00778, TanjilG_07973
VWA / Hh  protein intein-like, and Multicellular organismal reproductive process: TanjilG_12112, TanjilG_25176, TanjilG_32176, TanjilG_11271, TanjilG_09603
Attenuation phase, and HPT domain superfamily: TanjilG_28756, TanjilG_20261, TanjilG_10999, TanjilG_29124, TanjilG_24258, TanjilG_21829, TanjilG_07733, TanjilG_20948, TanjilG_13885, TanjilG_10524, TanjilG_06212, TanjilG_14518, TanjilG_24244, TanjilG_28497, TanjilG_16295, TanjilG_21230, TanjilG_21940, TanjilG_05532, TanjilG_21062, TanjilG_10744, TanjilG_06213, TanjilG_07611, TanjilG_00137, TanjilG_27266, TanjilG_24493, TanjilG_14758, TanjilG_09071, TanjilG_06592, TanjilG_01012, TanjilG_01014, TanjilG_20585, TanjilG_20652, TanjilG_25598, TanjilG_09809, TanjilG_00460, TanjilG_07100, TanjilG_07136, TanjilG_32369, TanjilG_26089, TanjilG_30272, TanjilG_00837, TanjilG_21210, TanjilG_21227, TanjilG_02663, TanjilG_05998, TanjilG_28193, TanjilG_28154, TanjilG_28330, TanjilG_28335, TanjilG_24629, TanjilG_15439, TanjilG_02882, TanjilG_31727, TanjilG_30590, TanjilG_08799, TanjilG_19146, TanjilG_22452, TanjilG_17784, TanjilG_13476, TanjilG_20378
Phosphoprotein, and Heat shock transcription factor family: TanjilG_28756, TanjilG_20261, TanjilG_10999, TanjilG_29124, TanjilG_24258, TanjilG_21829, TanjilG_07733, TanjilG_13885, TanjilG_10524, TanjilG_06212, TanjilG_14518, TanjilG_24244, TanjilG_28497, TanjilG_16295, TanjilG_21230, TanjilG_21940, TanjilG_05532, TanjilG_21062, TanjilG_10744, TanjilG_06213, TanjilG_07611, TanjilG_00137, TanjilG_27266, TanjilG_24493, TanjilG_06592, TanjilG_20585, TanjilG_20652, TanjilG_25598, TanjilG_09809, TanjilG_00460, TanjilG_07136, TanjilG_32369, TanjilG_26089, TanjilG_30272, TanjilG_00837, TanjilG_21210, TanjilG_21227, TanjilG_02663, TanjilG_05998, TanjilG_28193, TanjilG_28154, TanjilG_28330, TanjilG_28335, TanjilG_24629, TanjilG_15439, TanjilG_02882, TanjilG_31727, TanjilG_30590, TanjilG_08799, TanjilG_19146, TanjilG_22452, TanjilG_17784, TanjilG_13476, TanjilG_20378
Phosphoprotein: TanjilG_28756, TanjilG_20261, TanjilG_10999, TanjilG_29124, TanjilG_24258, TanjilG_21829, TanjilG_07733, TanjilG_13885, TanjilG_06212, TanjilG_28497, TanjilG_16295, TanjilG_21940, TanjilG_21062, TanjilG_10744, TanjilG_06213, TanjilG_07611, TanjilG_00137, TanjilG_27266, TanjilG_25598, TanjilG_00460, TanjilG_32369, TanjilG_26089, TanjilG_30272, TanjilG_00837, TanjilG_21210, TanjilG_21227, TanjilG_02663, TanjilG_05998, TanjilG_28330, TanjilG_28335, TanjilG_24629, TanjilG_15439, TanjilG_31727, TanjilG_08799, TanjilG_19146, TanjilG_22452
Phosphoprotein: TanjilG_20261, TanjilG_10999, TanjilG_21829, TanjilG_07733, TanjilG_13885, TanjilG_06212, TanjilG_28497, TanjilG_16295, TanjilG_21940, TanjilG_21062, TanjilG_10744, TanjilG_06213, TanjilG_07611, TanjilG_00137, TanjilG_27266, TanjilG_25598, TanjilG_00460, TanjilG_32369, TanjilG_00837, TanjilG_21210, TanjilG_21227, TanjilG_02663, TanjilG_05998, TanjilG_28330, TanjilG_28335, TanjilG_24629, TanjilG_15439, TanjilG_31727, TanjilG_08799, TanjilG_19146, TanjilG_22452
Phosphoprotein: TanjilG_20261, TanjilG_10999, TanjilG_21829, TanjilG_13885, TanjilG_06212, TanjilG_28497, TanjilG_16295, TanjilG_21940, TanjilG_10744, TanjilG_07611, TanjilG_00137, TanjilG_27266, TanjilG_25598, TanjilG_00460, TanjilG_32369, TanjilG_00837, TanjilG_21210, TanjilG_05998, TanjilG_28335, TanjilG_24629, TanjilG_15439, TanjilG_31727, TanjilG_08799, TanjilG_19146, TanjilG_22452
CHASE domain, and HPT domain superfamily: TanjilG_20261, TanjilG_10999, TanjilG_21829, TanjilG_28497, TanjilG_16295, TanjilG_21940, TanjilG_10744, TanjilG_07611, TanjilG_00137, TanjilG_27266, TanjilG_25598, TanjilG_00460, TanjilG_00837, TanjilG_21210, TanjilG_05998, TanjilG_24629, TanjilG_31727, TanjilG_08799, TanjilG_19146, TanjilG_22452
CHASE domain, and Signal transduction histidine kinase, phosphotransfer (Hpt) domain: TanjilG_21829, TanjilG_28497, TanjilG_21940, TanjilG_07611, TanjilG_00137, TanjilG_25598, TanjilG_21210, TanjilG_05998, TanjilG_24629, TanjilG_31727, TanjilG_08799, TanjilG_19146, TanjilG_22452
CHASE domain, and Histidine Phosphotransfer domain: TanjilG_21829, TanjilG_07611, TanjilG_21210, TanjilG_24629, TanjilG_31727, TanjilG_19146
